Pathway: Valine, leucine and isoleucine biosynthesis - Sphingomonas alpina
KEGG pathway spap00290
Organism: Sphingomonas alpina (Prokaryotes > Bacteria > Alphaproteobacteria > Sphingomonas)
Genes are placed on KEGG's reference pathway by orthology. The organism may not use every step.
Class: Metabolism > Amino acid metabolism

Valine/isoleucine biosynthesis, pyruvate => valine / 2-oxobutanoate => isoleucine (module M00019, complete in this genome):
Step 1: Pyruvate => (S)-2-Acetolactate. (S)-2-Acetolactate + CO2 <=> 2 Pyruvate (R00226, EC 2.2.1.6). Catalysed by acetolactate synthase I/II/III large subunit: H3Z74_03510, H3Z74_06865, H3Z74_07945; acetolactate synthase I/III small subunit: ilvN (H3Z74_06860).
Step 2: (S)-2-Acetolactate <=> 3-Hydroxy-3-methyl-2-oxobutanoic acid (R05071, EC 1.1.1.86). Catalysed by ketol-acid reductoisomerase: ilvC (H3Z74_06855).
Step 3: 3-Hydroxy-3-methyl-2-oxobutanoic acid <=> (R)-2,3-Dihydroxy-3-methylbutanoate. (R)-2,3-Dihydroxy-3-methylbutanoate + NADP+ <=> 3-Hydroxy-3-methyl-2-oxobutanoic acid + NADPH + H+ (R04440, EC 1.1.1.86). Catalysed by ketol-acid reductoisomerase: ilvC.
Alternative to steps 2-3: (S)-2-Acetolactate => (R)-2,3-Dihydroxy-3-methylbutanoate. (R)-2,3-Dihydroxy-3-methylbutanoate + NADP+ <=> (S)-2-Acetolactate + NADPH + H+ (R04439, EC 1.1.1.86). Catalysed by ketol-acid reductoisomerase: ilvC.
Step 4: (R)-2,3-Dihydroxy-3-methylbutanoate => 3-Methyl-2-oxobutanoic acid. (R)-2,3-Dihydroxy-3-methylbutanoate <=> 3-Methyl-2-oxobutanoic acid + H2O (R04441, EC 4.2.1.9). Catalysed by dihydroxy-acid dehydratase: ilvD (H3Z74_08750).
Step 5: 3-Methyl-2-oxobutanoic acid => L-Valine. L-Valine + 2-Oxoglutarate <=> 3-Methyl-2-oxobutanoic acid + L-Glutamate (R01214, EC 2.6.1.42). Catalysed by branched-chain amino acid aminotransferase: H3Z74_11725.
Step 6: New starting compound: 2-Oxobutanoate => (S)-2-Aceto-2-hydroxybutanoate. Pyruvate + 2-Oxobutanoate <=> (S)-2-Aceto-2-hydroxybutanoate + CO2 (R08648, EC 2.2.1.6). Catalysed by acetolactate synthase I/II/III large subunit: H3Z74_03510, H3Z74_06865, H3Z74_07945; acetolactate synthase I/III small subunit: ilvN.
Step 7: (S)-2-Aceto-2-hydroxybutanoate <=> (R)-3-Hydroxy-3-methyl-2-oxopentanoate (R05069, EC 1.1.1.86). Catalysed by ketol-acid reductoisomerase: ilvC.
Step 8: (R)-3-Hydroxy-3-methyl-2-oxopentanoate <=> (R)-2,3-Dihydroxy-3-methylpentanoate. (R)-2,3-Dihydroxy-3-methylpentanoate + NADP+ <=> (R)-3-Hydroxy-3-methyl-2-oxopentanoate + NADPH + H+ (R05068, EC 1.1.1.86). Catalysed by ketol-acid reductoisomerase: ilvC.
Step 9: (R)-2,3-Dihydroxy-3-methylpentanoate => (S)-3-Methyl-2-oxopentanoic acid. (R)-2,3-Dihydroxy-3-methylpentanoate <=> (S)-3-Methyl-2-oxopentanoic acid + H2O (R05070, EC 4.2.1.9). Catalysed by dihydroxy-acid dehydratase: ilvD.
Step 10: (S)-3-Methyl-2-oxopentanoic acid => L-Isoleucine. L-Isoleucine + 2-Oxoglutarate <=> (S)-3-Methyl-2-oxopentanoic acid + L-Glutamate (R02199, EC 2.6.1.42). Catalysed by branched-chain amino acid aminotransferase: H3Z74_11725.

Leucine biosynthesis, 2-oxoisovalerate => 2-oxoisocaproate (module M00432, complete in this genome):
Step 1: 3-Methyl-2-oxobutanoic acid + Acetyl-CoA => alpha-Isopropylmalate. alpha-Isopropylmalate + CoA <=> Acetyl-CoA + 3-Methyl-2-oxobutanoic acid + H2O (R01213, EC 2.3.3.13). Catalysed by 2-isopropylmalate synthase: leuA (H3Z74_06840).
Step 2: alpha-Isopropylmalate <=> (2R,3S)-3-Isopropylmalate. alpha-Isopropylmalate <=> 2-Isopropylmaleate + H2O (R03968, EC 4.2.1.33). Catalysed by 3-isopropylmalate/(R)-2-methylmalate dehydratase large subunit: leuC (H3Z74_03565), H3Z74_17960; 3-isopropylmalate/(R)-2-methylmalate dehydratase small subunit: leuD (H3Z74_03555), leuD (H3Z74_17965). Then: (2R,3S)-3-Isopropylmalate <=> 2-Isopropylmaleate + H2O (R04001, EC 4.2.1.33). Catalysed by 3-isopropylmalate/(R)-2-methylmalate dehydratase large subunit: leuC, H3Z74_17960; 3-isopropylmalate/(R)-2-methylmalate dehydratase small subunit: leuD.
Step 3: (2R,3S)-3-Isopropylmalate => 4-Methyl-2-oxopentanoate. (2R,3S)-3-Isopropylmalate + NAD+ <=> (2S)-2-Isopropyl-3-oxosuccinate + NADH + H+ (R04426, EC 1.1.1.85). Catalysed by 3-isopropylmalate dehydrogenase: leuB (H3Z74_14820), H3Z74_23770. Then: 4-Methyl-2-oxopentanoate + CO2 <=> (2S)-2-Isopropyl-3-oxosuccinate (R01652). Non-enzymatic.

Isoleucine biosynthesis, pyruvate => 2-oxobutanoate (module M00535, partly present):
Step 1: Pyruvate => (R)-2-Methylmalate. Reaction R07399. No gene is listed for this step.
Step 2: (R)-2-Methylmalate => 2-Methylmaleate. (R)-2-Methylmalate <=> 2-Methylmaleate + H2O (R03896, EC 4.2.1.35). Catalysed by 3-isopropylmalate/(R)-2-methylmalate dehydratase large subunit: leuC, H3Z74_17960; 3-isopropylmalate/(R)-2-methylmalate dehydratase small subunit: leuD.
Step 3: 2-Methylmaleate => D-erythro-3-Methylmalate. 2-Methylmaleate + H2O <=> D-erythro-3-Methylmalate (R03898, EC 4.2.1.35). Catalysed by 3-isopropylmalate/(R)-2-methylmalate dehydratase large subunit: leuC, H3Z74_17960; 3-isopropylmalate/(R)-2-methylmalate dehydratase small subunit: leuD.
Step 4: D-erythro-3-Methylmalate => 2-Oxobutanoate. 2-Oxobutanoate + CO2 + NADH + H+ <=> D-erythro-3-Methylmalate + NAD+ (R00994, EC 1.1.1.85). Catalysed by 3-isopropylmalate dehydrogenase: leuB, H3Z74_23770.

Further reactions:
L-Threonine => 2-Oxobutanoate. L-Threonine <=> 2-Oxobutanoate + Ammonia (R00996, EC 4.3.1.19). Catalysed by threonine dehydratase: H3Z74_01580, H3Z74_07310, H3Z74_11425, H3Z74_22345, H3Z74_23805.
3-Methyl-2-oxobutanoic acid => L-Valine. L-Valine + H2O + NAD+ <=> 3-Methyl-2-oxobutanoic acid + Ammonia + NADH + H+ (R01434, EC 1.4.1.9). Catalysed by leucine dehydrogenase: H3Z74_07150, H3Z74_14985.
(S)-3-Methyl-2-oxopentanoic acid => L-Isoleucine. L-Isoleucine + NAD+ + H2O <=> (S)-3-Methyl-2-oxopentanoic acid + Ammonia + NADH + H+ (R02196, EC 1.4.1.9). Catalysed by leucine dehydrogenase: H3Z74_07150, H3Z74_14985.
L-Leucine <=> 4-Methyl-2-oxopentanoate. L-Leucine + H2O + NAD+ <=> 4-Methyl-2-oxopentanoate + Ammonia + NADH + H+ (R01088, EC 1.4.1.9). Catalysed by leucine dehydrogenase: H3Z74_07150, H3Z74_14985.
L-Leucine <=> 4-Methyl-2-oxopentanoate. L-Leucine + 2-Oxoglutarate <=> 4-Methyl-2-oxopentanoate + L-Glutamate (R01090, EC 2.6.1.42). Catalysed by branched-chain amino acid aminotransferase: H3Z74_11725.

Modules complete in this genome:
Valine/isoleucine biosynthesis, pyruvate => valine / 2-oxobutanoate => isoleucine (M00019)
Isoleucine biosynthesis, threonine => 2-oxobutanoate => isoleucine (M00570)
Leucine biosynthesis, 2-oxoisovalerate => 2-oxoisocaproate (M00432)
